L-phenylalanine biosynthesis in Flaviflexus ciconiae

Class: Amino-acid biosynthesis. Proteins placed by automatic annotation (unreviewed entries).

Sub-pathway: phenylpyruvate from prephenate
Step 1 of 1: prephenate dehydratase (EC 4.2.1.51). Genes: pheA (EJ997_10425, A0A3Q9G8T1)
  prephenate + H(+) = 3-phenylpyruvate + CO2 + H2O [RHEA:21648]
